Tryptophan metabolism in unclassified Clostridiales Family XIII. Incertae Sedis (metagenomic species pangenome msp_0737)
Subsystem of Gut microbiome atlas model msp_0737, a genome-scale metabolic model of unclassified Clostridiales Family XIII. Incertae Sedis (metagenomic species pangenome msp_0737). It holds 7 reactions.
The model file names no subsystems; reactions are grouped by the subsystem or pathway that their identifiers have in BiGG, VMH, KEGG or MetaCyc, so a group may be only a fragment of its pathway.

1. L-Tryptophan:oxygen 2-oxidoreductase(decarboxylating), EC 1.13.12.3
   O2 + L-Tryptophan -> H2O + CO2 + Indole-3-acetamide  (cytosol)

2. Indole-3-acetamide amidohydrolase, EC 3.5.1.4
   H2O + Indole-3-acetamide -> NH3 + Indoleacetate  (cytosol)

3. 3-Indoleacetonitrile aminohydrolase, EC 3.5.5.1
   2 H2O + 3-Indoleacetonitrile <-> NH3 + Indoleacetate  (cytosol)

4. L-Kynurenine:2-oxoglutarate aminotransferase, EC 2.6.1.7
   2-Oxoglutarate + L-Kynurenine <-> L-Glutamate + 4-(2-Aminophenyl)-2,4-dioxobutanoate  (cytosol)

5. 3-Hydroxy-L-kynurenine:2-oxoglutarate aminotransferase, EC 2.6.1.7
   2-Oxoglutarate + 3-Hydroxy-L-kynurenine <-> L-Glutamate + 4-(2-Amino-3-hydroxyphenyl)-2,4-dioxobutanoate  (cytosol)

6. Indole-3-acetaldehyde:NAD+ oxidoreductase, EC 1.2.1.3
   H2O + NAD + Indoleacetaldehyde -> NADH + 2 H+ + Indoleacetate  (cytosol)

7. 5-Hydroxyindoleacetaldehyde:NAD+ oxidoreductase, EC 1.2.1.3
   H2O + NAD + 5-Hydroxyindoleacetaldehyde -> NADH + 2 H+ + 5-Hydroxyindoleacetate  (cytosol)